# RNA processing > mRNA silencing > miRNA pathway > miRNA uridylation and cytidylation > uridylyltransferase (URT1)

Organism: Gossypium hirsutum
Source: MapMan bin assignment (PLAZA 5.0)

Genes assigned to this bin (5):
- Gohir.A11G083300
- Gohir.A12G102600
- Gohir.D11G087400
- Gohir.D11G087460
- Gohir.D12G105800

Identifier: 16.9.2.9.2
Parent bin: RNA processing > mRNA silencing > miRNA pathway > miRNA uridylation and cytidylation
